Predicted complex KRT75-LSM14A-STAC
Organism: Homo sapiens
Complex Portal accession: CPX-23445

Components:
- KRT75 (Keratin, type II cytoskeletal 75, UniProt O95678)
- LSM14A (Protein LSM14 homolog A, UniProt Q8ND56)
- STAC (SH3 and cysteine-rich domain-containing protein, UniProt Q99469)

hu.MAP: huMAP3_12574.1
Evidence: machine learning method evidence used in automatic assertion (ECO:0008004)